Organism: Kutzneria buriramensis. Proteins placed by automatic annotation (unreviewed entries).

Sub-pathway: iminoaspartate from L-aspartate (oxidase route)
Step 1 of 1: L-aspartate oxidase (EC 1.4.3.16). Genes: BCF44_103513 (A0A3E0I021)
  L-aspartate + O2 = iminosuccinate + H2O2 [RHEA:25876]

Sub-pathway: nicotinate D-ribonucleotide from nicotinate
Step 1 of 1: nicotinate phosphoribosyltransferase (EC 6.3.4.21). Genes: BCF44_114262 (A0A3E0H4R8)
  5-phospho-alpha-D-ribose 1-diphosphate + nicotinate + ATP + H2O = nicotinate beta-D-ribonucleotide + ADP + phosphate + diphosphate [RHEA:36163]

Sub-pathway: quinolinate from L-kynurenine
Step 2 of 3: kynureninase (EC 3.7.1.3). Genes: kynU (BCF44_102592, A0A3E0I6W2)
  3-hydroxy-L-kynurenine + H2O = 3-hydroxyanthranilate + L-alanine + H(+) [RHEA:25143]
  L-kynurenine + H2O = anthranilate + L-alanine + H(+) [RHEA:16813]

Sub-pathway: nicotinate D-ribonucleotide from quinolinate
Step 1 of 1: nicotinate-nucleotide diphosphorylase (carboxylating) (EC 2.4.2.19). Genes: BCF44_103512 (A0A3E0I041)
  nicotinate beta-D-ribonucleotide + CO2 + diphosphate = quinolinate + 5-phospho-alpha-D-ribose 1-diphosphate + 2 H(+) [RHEA:12733]

Sub-pathway: deamido-NAD(+) from nicotinate D-ribonucleotide
Step 1 of 1: nicotinate-nucleotide adenylyltransferase (EC 2.7.7.18). Genes: nadD (BCF44_110159, A0A3E0HDD0)
  nicotinate beta-D-ribonucleotide + ATP + H(+) = deamido-NAD(+) + diphosphate [RHEA:22860]

Sub-pathway: NAD(+) from deamido-NAD(+) (L-Gln route)
Step 1 of 1: NAD(+) synthase (glutamine-hydrolyzing) (EC 6.3.5.1). Genes: nadE (BCF44_111387, A0A3E0HCG8)
  deamido-NAD(+) + L-glutamine + ATP + H2O = L-glutamate + AMP + diphosphate + NAD(+) + H(+) [RHEA:24384]

Sub-pathway: NAD(+) from deamido-NAD(+) (ammonia route)
Step 1 of 1: NAD(+) synthase (EC 6.3.1.5). Genes: nadE (BCF44_120114, A0A3E0GXB3)
  deamido-NAD(+) + NH4(+) + ATP = AMP + diphosphate + NAD(+) + H(+) [RHEA:21188]

Not placed at a step:
Other members. Genes: BCF44_103514 (A0A3E0I1J9)

Pathway: NAD(+) biosynthesis (cofactor biosynthesis) in Kutzneria buriramensis.
